A KEGG organism pathway
Organism: Eulemur rufifrons (Bennett's brown lemur) (Eukaryotes > Animals > Mammals > Primates)
Genes are placed on KEGG's reference pathway by orthology. The organism may not use every step.
Only part of this genome's gene assignments is listed here.

Interactions and regulation (reference wiring, genes placed by orthology):
  Key: -> activation, -| inhibition, => induced expression, =| repressed expression, --- binding, -+- dissociation, ..> indirect effect, -/- lost interaction, ... state change.
  RPTOR --- MTOR
  MTOR --- MLST8
  the complex of RPTOR + MTOR + MLST8 -| the complex of ULK2 + ATG13 + ATG101 (phosphorylation)
  the complex of RPTOR + MTOR + MLST8 -> IGBP1
  IGBP1 -> PPP2CA/PPP2CB
  PPP2CA/PPP2CB -| the complex of ULK2 + ATG13 + ATG101 (dephosphorylation)
  ULK2 -> ATG13
  ATG13 --- ATG101
  PIK3C3 -> 1-Phosphatidyl-D-myo-inositol (phosphorylation)
  ATG10 -> ATG12
  ATG5 --- ATG12
  ATG16L1 --- the complex of ATG12 + ATG5
  the complex of ATG16L1 + ATG12 + ATG5 -> GABARAPL2/GABARAP/GABARAPL1 (indirect effect)
  the complex of ATG16L1 + ATG12 + ATG5 -> ATG3
  ATG3 -> GABARAPL2/GABARAP/GABARAPL1
  ATG4A group (ATG4A, ATG4B, ATG4C, ATG4D) -> GABARAPL2/GABARAP/GABARAPL1
  ATG4A group -| the complex of GABARAPL2/GABARAP/GABARAPL1 + Phosphatidylethanolamine
  ATG7 -> ATG12; GABARAPL2/GABARAP/GABARAPL1

Genes:
  PIK3C3 (138383316): phosphatidylinositol 3-kinase [K00914; EC 2.7.1.137]
  PPP2CA (138393038): serine/threonine-protein phosphatase 2A catalytic subunit [K04382; EC 3.1.3.16]
  PPP2CB (138393771): serine/threonine-protein phosphatase 2A catalytic subunit [K04382; EC 3.1.3.16]
  MTOR (138390449): serine/threonine-protein kinase mTOR [K07203; EC 2.7.11.1]
  RPTOR (138392266): regulatory associated protein of mTOR [K07204]
  MLST8 (138394376): target of rapamycin complex subunit LST8 [K08266]
  ULK2 (138392428): serine/threonine-protein kinase ULK2 [K08269; EC 2.7.11.1]
  ATG13 (138385258): autophagy-related protein 13 [K08331]
  PIK3R4 (138386689): phosphoinositide-3-kinase, regulatory subunit 4 [K08333; EC 2.7.11.1]
  BECN1 (138391613): beclin [K08334]
  ATG12 (138397970): ubiquitin-like protein ATG12 [K08336]
  ATG7 (138393242): ubiquitin-like modifier-activating enzyme ATG7 [K08337]
  ATG5 (138395085): autophagy-related protein 5 [K08339]
  GABARAPL2 (138373753): GABA(A) receptor-associated protein [K08341]
  GABARAP (138392488): GABA(A) receptor-associated protein [K08341]
  GABARAPL1 (138396735): GABA(A) receptor-associated protein [K08341]
  ATG4A (138377941): cysteine protease ATG4 [K08342; EC 3.4.22.-]
  ATG4B (138386569): cysteine protease ATG4 [K08342; EC 3.4.22.-]
  ATG4C (138389568): cysteine protease ATG4 [K08342; EC 3.4.22.-]
  ATG4D (138389716): cysteine protease ATG4 [K08342; EC 3.4.22.-]
  ATG3 (138386290): ubiquitin-like-conjugating enzyme ATG3 [K08343]
  IGBP1 (138378097): immunoglobulin-binding protein 1 [K17606]
  ATG10 (138398226): ubiquitin-like-conjugating enzyme ATG10 [K17888]
  ATG16L1 (138383815): autophagy-related protein 16-1 [K17890]
  ATG2A (138385357): autophagy-related protein 2 [K17906]
  ATG2B (138396315): autophagy-related protein 2 [K17906]
  ATG9B (138377398): autophagy-related protein 9 [K17907]
  ATG9A (138388505): autophagy-related protein 9 [K17907]
  WIPI1 (138392207): autophagy-related protein 18 [K17908]
  WIPI2 (138394544): autophagy-related protein 18 [K17908]
  ATG101 (138396601): autophagy-related protein 101 [K19730]

The pathway described above: Autophagy - other - Eulemur rufifrons (Bennett's brown lemur)
KEGG pathway eruf04136
Class: Cellular Processes > Transport and catabolism
